Organism: Bradyrhizobium ivorense. Proteins placed by automatic annotation (unreviewed entries).

Sub-pathway: D-ribose 5-phosphate from beta-D-ribopyranose
Step 2 of 2: ribokinase (EC 2.7.1.15). Genes: rbsK (CI1B_35310, A0A508TE08)
  D-ribose + ATP = D-ribose 5-phosphate + ADP + H(+) [RHEA:13697]

Pathway: D-ribose degradation (carbohydrate metabolism) in Bradyrhizobium ivorense.
